Clusters of the STRING functional association network
Organism: Nesiotobacter exalbescens
Each line gives the genes, then the name.

OKL45655.1 (Ectoine/hydroxyectoine ABC transporter ATP-binding protein EhuA); OKL45656.1 (Ectoine/hydroxyectoine ABC transporter substrate-binding protein EhuB); OKL45657.1 (Ectoine/hydroxyectoine ABC transporter permease subunit EhuC); OKL45658.1 (Ectoine/hydroxyectoine ABC transporter permease subunit EhuD); OKL45760.1 (Cyclohexadienyl dehydratase); OKL44754.1 (Amino acid ABC transporter substrate-binding protein); OKL44755.1 (ABC transporter permease); OKL44756.1 (Amino acid ABC transporter ATP-binding protein); OKL43575.1 (Amino acid ABC transporter); OKL43610.1 (ABC transporter ATP-binding protein); OKL43611.1 (Amino acid ABC transporter permease); OKL43612.1 (Amino acid ABC transporter permease); OKL43717.1 (Amino acid ABC transporter substrate-binding protein); OKL43129.1 (Amino acid ABC transporter); OKL43130.1 (ABC transporter permease); OKL43131.1 (Amino acid ABC transporter permease); OKL42430.1 (Amino acid ABC transporter); OKL42431.1 (Amino acid ABC transporter); OKL42729.1 (Amino acid ABC transporter substrate-binding protein); OKL42664.1 (Nickel permease); OKL42737.1 (ABC transporter permease); OKL42665.1 (ABC transporter substrate-binding protein); OKL42666.1 (Amino acid transporter) -> Amino acid ABC transporter, permease protein, 3-TM domain, and Ligand-gated channel activity
OKL45655.1 (Ectoine/hydroxyectoine ABC transporter ATP-binding protein EhuA); OKL45656.1 (Ectoine/hydroxyectoine ABC transporter substrate-binding protein EhuB); OKL45657.1 (Ectoine/hydroxyectoine ABC transporter permease subunit EhuC); OKL45658.1 (Ectoine/hydroxyectoine ABC transporter permease subunit EhuD); OKL44754.1 (Amino acid ABC transporter substrate-binding protein); OKL44755.1 (ABC transporter permease); OKL44756.1 (Amino acid ABC transporter ATP-binding protein); OKL43575.1 (Amino acid ABC transporter); OKL43129.1 (Amino acid ABC transporter); OKL43130.1 (ABC transporter permease); OKL43131.1 (Amino acid ABC transporter permease); OKL42430.1 (Amino acid ABC transporter); OKL42431.1 (Amino acid ABC transporter); OKL42729.1 (Amino acid ABC transporter substrate-binding protein); OKL42664.1 (Nickel permease); OKL42737.1 (ABC transporter permease); OKL42665.1 (ABC transporter substrate-binding protein); OKL42666.1 (Amino acid transporter) -> Amino acid ABC transporter, permease protein, 3-TM domain, and Ligand-gated channel activity
OKL44754.1 (Amino acid ABC transporter substrate-binding protein); OKL44755.1 (ABC transporter permease); OKL44756.1 (Amino acid ABC transporter ATP-binding protein); OKL43575.1 (Amino acid ABC transporter); OKL43129.1 (Amino acid ABC transporter); OKL43130.1 (ABC transporter permease); OKL43131.1 (Amino acid ABC transporter permease); OKL42431.1 (Amino acid ABC transporter); OKL42664.1 (Nickel permease); OKL42737.1 (ABC transporter permease); OKL42665.1 (ABC transporter substrate-binding protein); OKL42666.1 (Amino acid transporter) -> Amino acid ABC transporter, permease protein, 3-TM domain, and Solute-binding protein family 3, conserved site
OKL43129.1 (Amino acid ABC transporter); OKL43130.1 (ABC transporter permease); OKL43131.1 (Amino acid ABC transporter permease); OKL42664.1 (Nickel permease); OKL42737.1 (ABC transporter permease); OKL42665.1 (ABC transporter substrate-binding protein); OKL42666.1 (Amino acid transporter) -> Amino acid ABC transporter, permease protein, 3-TM domain, and Solute-binding protein family 3, conserved site
OKL44754.1 (Amino acid ABC transporter substrate-binding protein); OKL44755.1 (ABC transporter permease); OKL44756.1 (Amino acid ABC transporter ATP-binding protein); OKL43575.1 (Amino acid ABC transporter); OKL42431.1 (Amino acid ABC transporter) -> ABC transporter membrane protein permease protein ArtM/GltK/GlnP/TcyL/YhdX-like, and Glycosyl hydrolases family 18 (GH18) active site
OKL45655.1 (Ectoine/hydroxyectoine ABC transporter ATP-binding protein EhuA); OKL45656.1 (Ectoine/hydroxyectoine ABC transporter substrate-binding protein EhuB); OKL45657.1 (Ectoine/hydroxyectoine ABC transporter permease subunit EhuC); OKL45658.1 (Ectoine/hydroxyectoine ABC transporter permease subunit EhuD); OKL42430.1 (Amino acid ABC transporter) -> ABC transporter membrane protein permease protein ArtM/GltK/GlnP/TcyL/YhdX-like, and Ligand-gated channel activity
OKL44942.1 (ABC transporter substrate-binding protein); A3843_06145 (Glycine betaine/L-proline ABC transporter ATP-binding protein); OKL44943.1 (ABC transporter substrate-binding protein); OKL44868.1 (ABC transporter substrate-binding protein); OKL44748.1 (ABC transporter substrate-binding protein); OKL43144.1 (Glycine/betaine ABC transporter substrate-binding protein); OKL43145.1 (Choline ABC transporter permease subunit); OKL43146.1 (Choline ABC transporter ATP-binding protein); OKL42670.1 (Glycine betaine/L-proline ABC transporter ATP-binding protein); OKL42738.1 (Glycine/betaine ABC transporter permease); proX (Glycine betaine ABC transporter substrate-binding protein); proX-2 (Glycine betaine ABC transporter substrate-binding protein) -> ABC-type glycine betaine transport system, substrate-binding domain, and Amine transmembrane transporter activity
OKL44942.1 (ABC transporter substrate-binding protein); OKL42670.1 (Glycine betaine/L-proline ABC transporter ATP-binding protein); OKL42738.1 (Glycine/betaine ABC transporter permease); proX (Glycine betaine ABC transporter substrate-binding protein); proX-2 (Glycine betaine ABC transporter substrate-binding protein) -> ABC-type glycine betaine transport system, substrate-binding domain, and CBS domain
OKL42382.1 (ABC transporter substrate-binding protein); OKL42383.1 (Hypothetical protein); OKL42394.1 (Sugar ABC transporter permease); OKL42395.1 (ABC transporter permease); OKL42384.1 (ABC transporter ATP-binding protein); OKL42385.1 (ABC transporter ATP-binding protein); A3843_00460 (Glycosyl transferase); OKL42357.1 (Sugar ABC transporter permease); OKL42331.1 (ABC transporter permease); OKL42358.1 (ABC transporter substrate-binding protein); OKL45087.1 (Glycerol-3-phosphate ABC transporter ATP-binding protein); ugpE (Hypothetical protein); OKL45089.1 (Glycerol-3-phosphate transporter permease); OKL45090.1 (Glycerol-3-phosphate ABC transporter substrate-binding protein); OKL45100.1 (Sugar ABC transporter substrate-binding protein); OKL45101.1 (ABC transporter permease); OKL45102.1 (Sugar ABC transporter permease); OKL45103.1 (Sugar ABC transporter ATP-binding protein); ugpC (Glycerol-3-phosphate transporter ATP-binding subunit); ugpE-2 (Glycerol-3-phosphate ABC transporter permease); OKL44360.1 (Glycerol-3-phosphate ABC transporter permease); OKL44361.1 (Glycerol 3-phosphate ABC transporter substrate-binding protein); OKL44497.1 (ABC transporter ATP-binding protein); OKL44498.1 (ABC transporter substrate-binding protein); OKL44499.1 (ABC transporter permease); OKL44500.1 (ABC transporter permease); OKL43739.1 (ABC transporter ATP-binding protein); OKL43740.1 (Hypothetical protein); OKL43741.1 (ABC transporter permease); OKL43835.1 (Transporter); OKL43742.1 (Bicyclomycin resistance protein); OKL43743.1 (LacI family transcriptional regulator); OKL43836.1 (ABC transporter substrate-binding protein); OKL43749.1 (ABC transporter permease); OKL43750.1 (ABC transporter permease); OKL43751.1 (ABC transporter); OKL43752.1 (Hypothetical protein); OKL43753.1 (Hypothetical protein); OKL43340.1 (ABC transporter substrate-binding protein); OKL43347.1 (Hypothetical protein); OKL43348.1 (Sugar ABC transporter permease); OKL43349.1 (ABC transporter permease); OKL43350.1 (Hypothetical protein); OKL43286.1 (Hypothetical protein) -> Mixed, incl. glycerol-3-phosphate transmembrane transport, and Bacterial extracellular solute-binding protein
OKL42382.1 (ABC transporter substrate-binding protein); OKL42383.1 (Hypothetical protein); OKL42394.1 (Sugar ABC transporter permease); OKL42395.1 (ABC transporter permease); OKL42384.1 (ABC transporter ATP-binding protein); OKL42385.1 (ABC transporter ATP-binding protein); A3843_00460 (Glycosyl transferase); OKL42357.1 (Sugar ABC transporter permease); OKL42331.1 (ABC transporter permease); OKL42358.1 (ABC transporter substrate-binding protein); OKL45087.1 (Glycerol-3-phosphate ABC transporter ATP-binding protein); ugpE (Hypothetical protein); OKL45089.1 (Glycerol-3-phosphate transporter permease); OKL45090.1 (Glycerol-3-phosphate ABC transporter substrate-binding protein); OKL45100.1 (Sugar ABC transporter substrate-binding protein); OKL45101.1 (ABC transporter permease); OKL45102.1 (Sugar ABC transporter permease); OKL45103.1 (Sugar ABC transporter ATP-binding protein); ugpC (Glycerol-3-phosphate transporter ATP-binding subunit); ugpE-2 (Glycerol-3-phosphate ABC transporter permease); OKL44360.1 (Glycerol-3-phosphate ABC transporter permease); OKL44361.1 (Glycerol 3-phosphate ABC transporter substrate-binding protein); OKL44497.1 (ABC transporter ATP-binding protein); OKL44498.1 (ABC transporter substrate-binding protein); OKL44499.1 (ABC transporter permease); OKL44500.1 (ABC transporter permease); OKL43836.1 (ABC transporter substrate-binding protein); OKL43749.1 (ABC transporter permease); OKL43750.1 (ABC transporter permease); OKL43751.1 (ABC transporter); OKL43752.1 (Hypothetical protein); OKL43753.1 (Hypothetical protein); OKL43340.1 (ABC transporter substrate-binding protein); OKL43347.1 (Hypothetical protein); OKL43348.1 (Sugar ABC transporter permease); OKL43349.1 (ABC transporter permease); OKL43350.1 (Hypothetical protein); OKL43286.1 (Hypothetical protein) -> Mixed, incl. glycerol-3-phosphate transmembrane transport, and Bacterial extracellular solute-binding protein
OKL42382.1 (ABC transporter substrate-binding protein); OKL42383.1 (Hypothetical protein); OKL42394.1 (Sugar ABC transporter permease); OKL42395.1 (ABC transporter permease); OKL42384.1 (ABC transporter ATP-binding protein); OKL42385.1 (ABC transporter ATP-binding protein); A3843_00460 (Glycosyl transferase); OKL42357.1 (Sugar ABC transporter permease); OKL42331.1 (ABC transporter permease); OKL42358.1 (ABC transporter substrate-binding protein); OKL45087.1 (Glycerol-3-phosphate ABC transporter ATP-binding protein); ugpE (Hypothetical protein); OKL45089.1 (Glycerol-3-phosphate transporter permease); OKL45090.1 (Glycerol-3-phosphate ABC transporter substrate-binding protein); OKL45100.1 (Sugar ABC transporter substrate-binding protein); OKL45101.1 (ABC transporter permease); OKL45102.1 (Sugar ABC transporter permease); OKL45103.1 (Sugar ABC transporter ATP-binding protein); ugpC (Glycerol-3-phosphate transporter ATP-binding subunit); ugpE-2 (Glycerol-3-phosphate ABC transporter permease); OKL44360.1 (Glycerol-3-phosphate ABC transporter permease); OKL44361.1 (Glycerol 3-phosphate ABC transporter substrate-binding protein); OKL44497.1 (ABC transporter ATP-binding protein); OKL44498.1 (ABC transporter substrate-binding protein); OKL44499.1 (ABC transporter permease); OKL44500.1 (ABC transporter permease); OKL43340.1 (ABC transporter substrate-binding protein); OKL43347.1 (Hypothetical protein); OKL43348.1 (Sugar ABC transporter permease); OKL43349.1 (ABC transporter permease); OKL43350.1 (Hypothetical protein) -> glycerol-3-phosphate transmembrane transport, and Bacterial extracellular solute-binding protein
A3843_00460 (Glycosyl transferase); OKL42357.1 (Sugar ABC transporter permease); OKL42331.1 (ABC transporter permease); OKL42358.1 (ABC transporter substrate-binding protein); OKL45087.1 (Glycerol-3-phosphate ABC transporter ATP-binding protein); ugpE (Hypothetical protein); OKL45089.1 (Glycerol-3-phosphate transporter permease); OKL45090.1 (Glycerol-3-phosphate ABC transporter substrate-binding protein); OKL45100.1 (Sugar ABC transporter substrate-binding protein); OKL45101.1 (ABC transporter permease); OKL45102.1 (Sugar ABC transporter permease); OKL45103.1 (Sugar ABC transporter ATP-binding protein); ugpC (Glycerol-3-phosphate transporter ATP-binding subunit); ugpE-2 (Glycerol-3-phosphate ABC transporter permease); OKL44360.1 (Glycerol-3-phosphate ABC transporter permease); OKL44361.1 (Glycerol 3-phosphate ABC transporter substrate-binding protein); OKL44497.1 (ABC transporter ATP-binding protein); OKL44498.1 (ABC transporter substrate-binding protein); OKL44499.1 (ABC transporter permease); OKL44500.1 (ABC transporter permease); OKL43347.1 (Hypothetical protein); OKL43348.1 (Sugar ABC transporter permease); OKL43349.1 (ABC transporter permease); OKL43350.1 (Hypothetical protein) -> glycerol-3-phosphate transmembrane transport, and Bacterial extracellular solute-binding protein
OKL45087.1 (Glycerol-3-phosphate ABC transporter ATP-binding protein); ugpE (Hypothetical protein); OKL45089.1 (Glycerol-3-phosphate transporter permease); OKL45090.1 (Glycerol-3-phosphate ABC transporter substrate-binding protein); ugpC (Glycerol-3-phosphate transporter ATP-binding subunit); ugpE-2 (Glycerol-3-phosphate ABC transporter permease); OKL44360.1 (Glycerol-3-phosphate ABC transporter permease); OKL44361.1 (Glycerol 3-phosphate ABC transporter substrate-binding protein); OKL44497.1 (ABC transporter ATP-binding protein); OKL44498.1 (ABC transporter substrate-binding protein); OKL44499.1 (ABC transporter permease); OKL44500.1 (ABC transporter permease); OKL43347.1 (Hypothetical protein); OKL43348.1 (Sugar ABC transporter permease); OKL43349.1 (ABC transporter permease); OKL43350.1 (Hypothetical protein) -> glycerol-3-phosphate transmembrane transport, and Bacterial extracellular solute-binding protein
OKL44497.1 (ABC transporter ATP-binding protein); OKL44498.1 (ABC transporter substrate-binding protein); OKL44499.1 (ABC transporter permease); OKL44500.1 (ABC transporter permease); OKL43347.1 (Hypothetical protein); OKL43348.1 (Sugar ABC transporter permease); OKL43349.1 (ABC transporter permease); OKL43350.1 (Hypothetical protein) -> glycerol-3-phosphate transmembrane transport, and Bacterial extracellular solute-binding protein
OKL45087.1 (Glycerol-3-phosphate ABC transporter ATP-binding protein); ugpE (Hypothetical protein); OKL45089.1 (Glycerol-3-phosphate transporter permease); OKL45090.1 (Glycerol-3-phosphate ABC transporter substrate-binding protein); ugpC (Glycerol-3-phosphate transporter ATP-binding subunit); ugpE-2 (Glycerol-3-phosphate ABC transporter permease); OKL44360.1 (Glycerol-3-phosphate ABC transporter permease); OKL44361.1 (Glycerol 3-phosphate ABC transporter substrate-binding protein) -> glycerol-3-phosphate transmembrane transport, and Bacterial extracellular solute-binding protein
ihfB (Integration host factor subunit beta); hfq (GTPase HflX); OKL43712.1 (DNA-binding protein HU); ihfA (Integration host factor subunit alpha); OKL43018.1 (Molecular chaperone DnaK) -> Histone-like DNA-binding protein, and Zinc finger, DksA/TraR C4-type
A3843_00460 (Glycosyl transferase); OKL42357.1 (Sugar ABC transporter permease); OKL42331.1 (ABC transporter permease); OKL42358.1 (ABC transporter substrate-binding protein); OKL45100.1 (Sugar ABC transporter substrate-binding protein); OKL45101.1 (ABC transporter permease); OKL45102.1 (Sugar ABC transporter permease); OKL45103.1 (Sugar ABC transporter ATP-binding protein) -> Mixed, incl. ABC transporter, maltose/maltodextrin import, MalK-like, and Bacterial extracellular solute-binding protein
OKL42382.1 (ABC transporter substrate-binding protein); OKL42394.1 (Sugar ABC transporter permease); OKL42395.1 (ABC transporter permease); OKL42384.1 (ABC transporter ATP-binding protein); OKL42385.1 (ABC transporter ATP-binding protein) -> ABC transporter, ferric cation import, FbpC, and Bacterial extracellular solute-binding protein
OKL43836.1 (ABC transporter substrate-binding protein); OKL43749.1 (ABC transporter permease); OKL43750.1 (ABC transporter permease); OKL43751.1 (ABC transporter); OKL43752.1 (Hypothetical protein) -> Mixed, incl. Glycerophosphoryl diester phosphodiesterase family, and ABC transporter, maltose/maltodextrin import, MalK-like
OKL43739.1 (ABC transporter ATP-binding protein); OKL43740.1 (Hypothetical protein); OKL43741.1 (ABC transporter permease); OKL43835.1 (Transporter); OKL43742.1 (Bicyclomycin resistance protein) -> Mixed, incl. TOBE domain, and Six-hairpin glycosidase superfamily
OKL42343.1 (Spermidine/putrescine ABC transporter substrate-binding protein PotF); OKL42359.1 (Spermidine/putrescine ABC transporter substrate-binding protein PotF); potA (ABC transporter ATP-binding protein); OKL42345.1 (Putrescine/spermidine ABC transporter permease); OKL42346.1 (Spermidine/putrescine ABC transporter permease); OKL42360.1 (Iron ABC transporter permease); OKL42361.1 (Iron ABC transporter substrate-binding protein); OKL45069.1 (Hypothetical protein); OKL45070.1 (ABC transporter substrate-binding protein); OKL45071.1 (ABC transporter permease); OKL45072.1 (ABC transporter permease); OKL45073.1 (Hypothetical protein); OKL44316.1 (ABC transporter permease); OKL44317.1 (ABC transporter permease); OKL44318.1 (ABC transporter substrate-binding protein); OKL44689.1 (Iron ABC transporter ATP-binding protein); OKL43977.1 (Hypothetical protein); OKL44129.1 (ABC transporter permease); OKL43979.1 (ABC transporter substrate-binding protein); OKL43469.1 (Iron ABC transporter ATP-binding protein); OKL43486.1 (Catalyzes the transamination of D-amino acids and their alpha-keto aci); OKL43027.1 (Hypothetical protein); OKL43028.1 (Hypothetical protein); OKL43029.1 (Hypothetical protein); OKL43030.1 (Glycerol-3-phosphate dehydrogenase); OKL43031.1 (Acetylpolyamine aminohydrolase); OKL43032.1 (Hypothetical protein); OKL43033.1 (3-keto-5-aminohexanoate cleavage protein); OKL43034.1 (Aminotransferase); potA-2 (ABC transporter ATP-binding protein); OKL43036.1 (Spermidine/putrescine ABC transporter substrate-binding protein); OKL43037.1 (Spermidine/putrescine ABC transporter permease); OKL43038.1 (ABC transporter permease); OKL43245.1 (LysR family transcriptional regulator) -> Mixed, incl. Polyamine transport, and MetI-like superfamily
OKL42343.1 (Spermidine/putrescine ABC transporter substrate-binding protein PotF); OKL42359.1 (Spermidine/putrescine ABC transporter substrate-binding protein PotF); potA (ABC transporter ATP-binding protein); OKL42345.1 (Putrescine/spermidine ABC transporter permease); OKL42346.1 (Spermidine/putrescine ABC transporter permease); OKL42360.1 (Iron ABC transporter permease); OKL42361.1 (Iron ABC transporter substrate-binding protein); OKL45069.1 (Hypothetical protein); OKL45070.1 (ABC transporter substrate-binding protein); OKL45071.1 (ABC transporter permease); OKL45072.1 (ABC transporter permease); OKL45073.1 (Hypothetical protein); OKL44316.1 (ABC transporter permease); OKL44317.1 (ABC transporter permease); OKL44318.1 (ABC transporter substrate-binding protein); OKL44689.1 (Iron ABC transporter ATP-binding protein); OKL43977.1 (Hypothetical protein); OKL44129.1 (ABC transporter permease); OKL43979.1 (ABC transporter substrate-binding protein); OKL43469.1 (Iron ABC transporter ATP-binding protein) -> Mixed, incl. Polyamine transport, and Ferric binding protein
OKL42343.1 (Spermidine/putrescine ABC transporter substrate-binding protein PotF); OKL42359.1 (Spermidine/putrescine ABC transporter substrate-binding protein PotF); potA (ABC transporter ATP-binding protein); OKL42345.1 (Putrescine/spermidine ABC transporter permease); OKL42346.1 (Spermidine/putrescine ABC transporter permease); OKL45069.1 (Hypothetical protein); OKL45070.1 (ABC transporter substrate-binding protein); OKL45071.1 (ABC transporter permease); OKL45072.1 (ABC transporter permease); OKL45073.1 (Hypothetical protein); OKL44316.1 (ABC transporter permease); OKL44317.1 (ABC transporter permease); OKL44318.1 (ABC transporter substrate-binding protein); OKL44689.1 (Iron ABC transporter ATP-binding protein); OKL43977.1 (Hypothetical protein) -> Mixed, incl. Polyamine transport, and ABC-type polyamine transporter activity
OKL42343.1 (Spermidine/putrescine ABC transporter substrate-binding protein PotF); OKL42359.1 (Spermidine/putrescine ABC transporter substrate-binding protein PotF); potA (ABC transporter ATP-binding protein); OKL42345.1 (Putrescine/spermidine ABC transporter permease); OKL42346.1 (Spermidine/putrescine ABC transporter permease); OKL44316.1 (ABC transporter permease); OKL44317.1 (ABC transporter permease); OKL44318.1 (ABC transporter substrate-binding protein); OKL44689.1 (Iron ABC transporter ATP-binding protein); OKL43977.1 (Hypothetical protein) -> Polyamine transport, and ABC-type polyamine transporter activity
OKL42343.1 (Spermidine/putrescine ABC transporter substrate-binding protein PotF); OKL42359.1 (Spermidine/putrescine ABC transporter substrate-binding protein PotF); potA (ABC transporter ATP-binding protein); OKL42345.1 (Putrescine/spermidine ABC transporter permease); OKL42346.1 (Spermidine/putrescine ABC transporter permease) -> Spermidine/putrescine-binding periplasmic protein, and Spermidine/putrescine ABC transporter, ATP-binding subunit
OKL45069.1 (Hypothetical protein); OKL45070.1 (ABC transporter substrate-binding protein); OKL45071.1 (ABC transporter permease); OKL45072.1 (ABC transporter permease); OKL45073.1 (Hypothetical protein) -> Mixed, incl. Bacterial extracellular solute-binding protein, and ATPase-coupled inorganic anion transmembrane transporter activity
OKL42360.1 (Iron ABC transporter permease); OKL42361.1 (Iron ABC transporter substrate-binding protein); OKL44129.1 (ABC transporter permease); OKL43979.1 (ABC transporter substrate-binding protein); OKL43469.1 (Iron ABC transporter ATP-binding protein) -> Ferric binding protein, and ABC transporter, ferric cation import, FbpC
OKL43027.1 (Hypothetical protein); OKL43028.1 (Hypothetical protein); OKL43029.1 (Hypothetical protein); OKL43031.1 (Acetylpolyamine aminohydrolase); OKL43032.1 (Hypothetical protein); OKL43033.1 (3-keto-5-aminohexanoate cleavage protein); OKL43034.1 (Aminotransferase); potA-2 (ABC transporter ATP-binding protein); OKL43036.1 (Spermidine/putrescine ABC transporter substrate-binding protein); OKL43037.1 (Spermidine/putrescine ABC transporter permease); OKL43038.1 (ABC transporter permease); OKL43245.1 (LysR family transcriptional regulator) -> Mixed, incl. Polyamine transport, and RutC family, YoaB-like
OKL43027.1 (Hypothetical protein); OKL43028.1 (Hypothetical protein); OKL43029.1 (Hypothetical protein); OKL43031.1 (Acetylpolyamine aminohydrolase); OKL43032.1 (Hypothetical protein); OKL43033.1 (3-keto-5-aminohexanoate cleavage protein); OKL43034.1 (Aminotransferase) -> Mixed, incl. RutC family, YoaB-like, and Beta-keto acid cleavage enzyme
potA-2 (ABC transporter ATP-binding protein); OKL43036.1 (Spermidine/putrescine ABC transporter substrate-binding protein); OKL43037.1 (Spermidine/putrescine ABC transporter permease); OKL43038.1 (ABC transporter permease); OKL43245.1 (LysR family transcriptional regulator) -> Polyamine transport, and ABC-type polyamine transporter activity
OKL45799.1 (Acetyltransferase); ureG (Urease accessory protein UreG); ureF (Hypothetical protein); ureE (Hypothetical protein); ureC (Urease subunit alpha); ureB (Urease subunit beta); OKL45805.1 (Hypothetical protein); ureA (Urease subunit gamma); ureD (Urease accessory protein UreD); OKL45808.1 (Hypothetical protein); OKL45811.1 (Hypothetical protein); OKL45812.1 (Glyoxalase); OKL45241.1 (Hypothetical protein); OKL45242.1 (Methyltransferase); OKL45244.1 (Hypothetical protein); OKL45245.1 (Hypothetical protein); OKL45246.1 (Branched chain amino acid ABC transporter substrate-binding protein); OKL45247.1 (Hypothetical protein); OKL45248.1 (ABC transporter ATP-binding protein); OKL45249.1 (ABC transporter ATP-binding protein); OKL45250.1 (Branched-chain amino acid ABC transporter permease); OKL45251.1 (LivHMGF is the membrane component of the LIV-I/LS branched-chain amino); OKL45252.1 (Hypothetical protein); OKL45253.1 (4-hydroxyphenylacetate 3-monooxygenase); OKL45254.1 (Peptidase T4); OKL45113.1 (ABC transporter permease); OKL45114.1 (ABC transporter permease); OKL45115.1 (ABC transporter ATP-binding protein); OKL45116.1 (ABC transporter ATP-binding protein); OKL45117.1 (ABC transporter permease); OKL44964.1 (ABC transporter ATP-binding protein); livG (Part of the ABC transporter complexes LivFGHMJ and LivFGHMK involved i); OKL44966.1 (Branched-chain amino acid ABC transporter permease); OKL44967.1 (ABC transporter permease); OKL44968.1 (ABC transporter substrate-binding protein); OKL44923.1 (GIY-YIG nuclease); OKL44155.1 (Amino acid ABC transporter substrate-binding protein); A3843_06910 (ABC transporter permease); OKL44660.1 (ABC transporter ATP-binding protein); OKL44156.1 (ABC transporter ATP-binding protein); OKL44273.1 (Branched-chain amino acid ABC transporter substrate-binding protein); OKL44274.1 (ABC transporter permease); OKL44275.1 (ABC transporter permease); OKL44276.1 (ABC transporter ATP-binding protein); OKL44277.1 (ABC transporter ATP-binding protein); OKL44546.1 (Ethanolamine utilization protein EutM); rsmI (rRNA (cytidine-2'-O-)-methyltransferase); OKL44547.1 (Hypothetical protein); OKL43993.1 (Hypothetical protein); OKL43996.1 (Long-chain fatty acid--CoA ligase); OKL43997.1 (ABC transporter ATP-binding protein); OKL43998.1 (ABC transporter permease); OKL43999.1 (ABC transporter permease); OKL44000.1 (ABC transporter permease); OKL44001.1 (ABC transporter ATP-binding protein); OKL44132.1 (AMP-dependent synthetase); OKL43133.1 (ArsR family transcriptional regulator); OKL43134.1 (uracil-DNA glycosylase) -> Quorum sensing, and Nickel cation binding
